Molybdopterin biosynthesis in Nocardia ninae NBRC 108245

Class: Cofactor biosynthesis. Proteins placed by automatic annotation (unreviewed entries).

Member: molybdopterin molybdotransferase (EC 2.10.1.1). Genes: NN4_14060 (A0A511M9K1), NN4_22760 (A0A511MC47), NN4_37760 (A0A511MGR1)
  adenylyl-molybdopterin + molybdate = Mo-molybdopterin + AMP + H(+) [RHEA:35047]
Member: GTP 3',8-cyclase (EC 4.1.99.22). Genes: moaA (NN4_14070, A0A511M9W5)
  GTP + AH2 + S-adenosyl-L-methionine = (8S)-3',8-cyclo-7,8-dihydroguanosine 5'-triphosphate + 5'-deoxyadenosine + L-methionine + A + H(+) [RHEA:49576]
Member: cyclic pyranopterin monophosphate synthase (EC 4.6.1.17). Genes: moaC (NN4_14050, A0A511MAW0)
  (8S)-3',8-cyclo-7,8-dihydroguanosine 5'-triphosphate = cyclic pyranopterin phosphate + diphosphate [RHEA:49580]
